Organism: Neoluteolibacter luteus. Proteins placed by automatic annotation (unreviewed entries).

Member: 3-deoxy-8-phosphooctulonate synthase (EC 2.5.1.55). Genes: kdsA (HHL09_16070, A0A858RM25)
  D-arabinose 5-phosphate + phosphoenolpyruvate + H2O = 3-deoxy-alpha-D-manno-2-octulosonate-8-phosphate + phosphate [RHEA:14053]

Pathway: lipopolysaccharide biosynthesis (bacterial outer membrane biogenesis) in Neoluteolibacter luteus.
